A KEGG organism pathway
Organism: Novosphingobium resinovorum (Prokaryotes > Bacteria > Alphaproteobacteria > Novosphingobium)
Derived from the reference map by orthology, which does not show that the pathway is active here.

[Reactions]
2-Bromomaleylacetate => 2-Maleylacetate. 2-Bromomaleylacetate + NADH + H+ <=> 2-Maleylacetate + NAD+ + Bromide (R07781, EC 1.3.1.32). Catalysed by maleylacetate reductase: scaC (BES08_30505), BES08_30731.
2-Fluorobenzoate => 2-Fluorocyclohexadiene-cis,cis-1,2-diol-1-carboxylate. 2-Fluorobenzoate + NADH + H+ + Oxygen <=> 2-Fluorocyclohexadiene-cis,cis-1,2-diol-1-carboxylate + NAD+ (R08100, EC 1.14.12.10). Catalysed by benzoate/toluate 1,2-dioxygenase subunit alpha: BES08_30344, benA (BES08_19590); benzoate/toluate 1,2-dioxygenase subunit beta: benB (BES08_19585).
2-Fluorobenzoate => 6-Fluorocyclohexadiene-cis,cis-1,2-diol-1-carboxylate. 2-Fluorobenzoate + NADH + H+ + Oxygen <=> 6-Fluorocyclohexadiene-cis,cis-1,2-diol-1-carboxylate + NAD+ (R08101, EC 1.14.12.10). Catalysed by benzoate/toluate 1,2-dioxygenase subunit alpha: BES08_30344, benA; benzoate/toluate 1,2-dioxygenase subunit beta: benB.
3-Fluorocatechol => 2-Fluoro-cis,cis-muconate. 3-Fluorocatechol + Oxygen <=> 2-Fluoro-cis,cis-muconate (R08114, EC 1.13.11.1). Catalysed by catechol 1,2-dioxygenase: catA (BES08_19595).
5-Fluoromuconolactone => 2-Maleylacetate. 5-Fluoromuconolactone + H2O <=> 2-Maleylacetate + Hydrofluoric acid (R08120, EC 3.1.1.45). Catalysed by carboxymethylenebutenolidase: BES08_16900, BES08_13575.
4-Fluorocatechol => 3-Fluoro-cis,cis-muconate. 4-Fluorocatechol + Oxygen <=> 3-Fluoro-cis,cis-muconate (R08115, EC 1.13.11.1). Catalysed by catechol 1,2-dioxygenase: catA.
3-Fluoro-cis,cis-muconate <=> 4-Fluoromuconolactone (R08116, EC 5.5.1.1). Catalysed by muconate cycloisomerase: catB (BES08_19605).
4-Fluoromuconolactone => 2-Maleylacetate. 4-Fluoromuconolactone + H2O <=> 2-Maleylacetate + Hydrofluoric acid (R08121, EC 3.1.1.45). Catalysed by carboxymethylenebutenolidase: BES08_16900, BES08_13575.
3-Fluorobenzoate => 3-Fluorocyclohexadiene-cis,cis-1,2-diol-1-carboxylate. 3-Fluorobenzoate + NADH + Oxygen + H+ <=> 3-Fluorocyclohexadiene-cis,cis-1,2-diol-1-carboxylate + NAD+ (R08108, EC 1.14.12.10). Catalysed by benzoate/toluate 1,2-dioxygenase subunit alpha: BES08_30344, benA; benzoate/toluate 1,2-dioxygenase subunit beta: benB.
3-Fluorocyclohexadiene-cis,cis-1,2-diol-1-carboxylate => 3-Fluorocatechol. 3-Fluorocyclohexadiene-cis,cis-1,2-diol-1-carboxylate + NAD+ <=> 3-Fluorocatechol + NADH + CO2 + H+ (R08111, EC 1.3.1.25). Catalysed by dihydroxycyclohexadiene carboxylate dehydrogenase: benD (BES08_19580).
3-Fluorobenzoate => 5-Fluorocyclohexadiene-cis,cis-1,2-diol-1-carboxylate. 3-Fluorobenzoate + NADH + H+ + Oxygen <=> 5-Fluorocyclohexadiene-cis,cis-1,2-diol-1-carboxylate + NAD+ (R08109, EC 1.14.12.10). Catalysed by benzoate/toluate 1,2-dioxygenase subunit alpha: BES08_30344, benA; benzoate/toluate 1,2-dioxygenase subunit beta: benB.
5-Fluorocyclohexadiene-cis,cis-1,2-diol-1-carboxylate => 4-Fluorocatechol. 5-Fluorocyclohexadiene-cis,cis-1,2-diol-1-carboxylate + NAD+ <=> 4-Fluorocatechol + NADH + CO2 + H+ (R08112, EC 1.3.1.25). Catalysed by dihydroxycyclohexadiene carboxylate dehydrogenase: benD.
4-Fluorobenzoate => 4-Fluorocyclohexadiene-cis,cis-1,2-diol-1-carboxylate. 4-Fluorobenzoate + NADH + H+ + Oxygen <=> 4-Fluorocyclohexadiene-cis,cis-1,2-diol-1-carboxylate + NAD+ (R08110, EC 1.14.12.10). Catalysed by benzoate/toluate 1,2-dioxygenase subunit alpha: BES08_30344, benA; benzoate/toluate 1,2-dioxygenase subunit beta: benB.
4-Fluorocyclohexadiene-cis,cis-1,2-diol-1-carboxylate => 4-Fluorocatechol. 4-Fluorocyclohexadiene-cis,cis-1,2-diol-1-carboxylate + NAD+ <=> 4-Fluorocatechol + NADH + CO2 + H+ (R08113, EC 1.3.1.25). Catalysed by dihydroxycyclohexadiene carboxylate dehydrogenase: benD.

This pathway is Fluorobenzoate degradation - Novosphingobium resinovorum.
KEGG pathway nre00364
Class: Metabolism > Xenobiotics biodegradation and metabolism
